Glycine and Serine Metabolism in Weissella kandleri DSM 20593
Subsystem of EMBL GEMs Weissella kandleri DSM 20593, a genome-scale metabolic model of Weissella kandleri DSM 20593. It holds 5 reactions and 1 gene.
The model file names no subsystems; reactions are grouped by the subsystem or pathway that their identifiers have in BiGG, VMH, KEGG or MetaCyc, so a group may be only a fragment of its pathway.

reaction | equation | compartment | EC | gene rule | PMID
Alanine glyoxylate aminotransferase  irreversible | L-Alanine + Glyoxylate <-> Glycine + Pyruvate | cytosol | 2.6.1.44 | - | -
Glycine hydroxymethyltransferase, reversible | L-Serine + 5,6,7,8-Tetrahydrofolate <-> Glycine + H2O + 5,10-Methylenetetrahydrofolate | cytosol | 2.1.2.1 | WP_057754133.1 | -
Glycine C-acetyltransferase | Acetyl-CoA + Glycine <-> L-2-Amino-3-oxobutanoate + Coenzyme A | cytosol | 2.3.1.37 | - | -
Glycerate kinase | ATP + (R)-Glycerate -> D-Glycerate 2-phosphate + ADP + H+ | cytosol | 2.7.1.31 | - | -
D-serine deaminase | D-Serine -> Ammonium + Pyruvate | cytosol | 4.3.1.18 | - | -